UDP-N-acetyl-alpha-D-glucosamine biosynthesis in Tepiditoga spiralis

Class: Nucleotide-sugar biosynthesis. Proteins placed by automatic annotation (unreviewed entries).

Sub-pathway: UDP-N-acetyl-alpha-D-glucosamine from N-acetyl-alpha-D-glucosamine 1-phosphate
Step 1 of 1: UDP-N-acetylglucosamine diphosphorylase (EC 2.7.7.23); glucosamine-1-phosphate N-acetyltransferase (EC 2.3.1.157). Genes: glmU (OSSY52_06170, A0A7G1G5C8)
  N-acetyl-alpha-D-glucosamine 1-phosphate + UTP + H(+) = UDP-N-acetyl-alpha-D-glucosamine + diphosphate [RHEA:13509]
  alpha-D-glucosamine 1-phosphate + acetyl-CoA = N-acetyl-alpha-D-glucosamine 1-phosphate + CoA + H(+) [RHEA:13725]
